Lipid metabolism > sphingolipid metabolism > sphingolipid homeostasis > ceramidase activities > alkaline ceramidase (ACER)
Chenopodium quinoa, MapMan bin assignment (MapMan store resource 546)

Identifier: 5.4.6.1.2
Parent bin: Lipid metabolism > sphingolipid metabolism > sphingolipid homeostasis > ceramidase activities

Genes assigned to this bin (6):
aur62012784-ra aur62020838-ra aur62012782-ra aur62021871-ra aur62021873-ra aur62018578-ra
